# Biotin metabolism - Streptomyces cinereoruber
KEGG pathway scin00780
Organism: Streptomyces cinereoruber (Prokaryotes > Bacteria > Actinomycetota > Streptomyces)
The steps and any description are KEGG's general ones. This genome's genes are matched to them by orthology.
Class: Metabolism > Metabolism of cofactors and vitamins

Biotin (vitamin H or vitamin B7) is the essential cofactor of biotin-dependent carboxylases, such as pyruvate carboxylase and acetyl-CoA carboxylase. Mammals cannot synthesize biotin, while in bacteria, fungi, and plants it is synthesized from pimelate thioester through different pathways. In E. coli and many organisms, pimelate thioester is derived from malonyl-ACP. The pathway starts with the methylation to malonyl-ACP methyl ester, followed by the fatty acid chain elongation cycle to form pimeloyl-ACP methyl ester, which is then demethylated to form pimeloyl-ACP. Pimeloyl-ACP is converted to biotin through the final four steps in the biotin bicyclic ring assembly, which are conserved among biotin-producing organisms. In B. subtilis, biotin is derived from pimeloyl-ACP formed by oxidative cleavage of long-chain acyl-ACPs. Some bacteria synthesize biotin from pimeloyl-CoA derived from pimelate. Biotin is covalently attached to biotin-dependent carboxylase by biotin protein ligase, also known as holocarboxylase synthase in mammals, to form an active holocarboxylase. After degradation of the biotinylated carboxylase into biocytin, it is further degraded by biotinidase to release free biotin, which is recycled in holocarboxylase synthesis. Biotin is catabolized by beta-oxidation of the valeric acid side chain or oxidation of sulfur in the heterocyclic ring.

## Biotin biosynthesis, pimeloyl-ACP/CoA => biotin (module M00123, complete in this genome)
1) Pimeloyl-[acyl-carrier protein] => 8-Amino-7-oxononanoate. Pimeloyl-[acyl-carrier protein] + L-Alanine <=> 8-Amino-7-oxononanoate + Acyl-carrier protein + CO2 (R10124, EC 2.3.1.47). Catalysed by 8-amino-7-oxononanoate synthase: CP977_05130.
2) New starting compound: Pimeloyl-CoA => 8-Amino-7-oxononanoate. Pimeloyl-CoA + L-Alanine <=> 8-Amino-7-oxononanoate + CoA + CO2 (R03210, EC 2.3.1.47). Catalysed by 8-amino-7-oxononanoate synthase: CP977_05130.
3) 8-Amino-7-oxononanoate => 7,8-Diaminononanoate. S-Adenosyl-L-methionine + 8-Amino-7-oxononanoate <=> S-Adenosyl-4-methylthio-2-oxobutanoate + 7,8-Diaminononanoate (R03231, EC 2.6.1.62). Catalysed by adenosylmethionine---8-amino-7-oxononanoate aminotransferase: CP977_05140.
4) 7,8-Diaminononanoate => Dethiobiotin. ATP + 7,8-Diaminononanoate + CO2 <=> ADP + Orthophosphate + Dethiobiotin (R03182, EC 6.3.3.3). Catalysed by dethiobiotin synthetase: bioD (CP977_05145).
5) Dethiobiotin => Biotin. Dethiobiotin + Sulfur donor + 2 S-Adenosyl-L-methionine + 2 e- + 2 H+ <=> Biotin + 2 L-Methionine + 2 5'-Deoxyadenosine (R01078, EC 2.8.1.6). Catalysed by biotin synthase: bioB (CP977_05135).

## Further reactions
  Malonyl-[acp] methyl ester => 3-Ketoglutaryl-[acp] methyl ester. Malonyl-[acp] methyl ester + Malonyl-[acyl-carrier protein] <=> 3-Ketoglutaryl-[acp] methyl ester + CO2 + Acyl-carrier protein (R10115, EC 2.3.1.179). Catalysed by 3-oxoacyl-[acyl-carrier-protein] synthase II: fabF (CP977_10855).
  3-Ketoglutaryl-[acp] methyl ester => 3-Hydroxyglutaryl-[acp] methyl ester. 3-Ketoglutaryl-[acp] methyl ester + NADPH + H+ <=> 3-Hydroxyglutaryl-[acp] methyl ester + NADP+ (R10116, EC 1.1.1.100). Catalysed by 3-oxoacyl-[acyl-carrier protein] reductase: CP977_27360, CP977_27690, CP977_28665, CP977_31100, CP977_02385, CP977_05495, fabG (CP977_08150), CP977_08250, CP977_08475, CP977_14545.
  Glutaryl-[acp] methyl ester => 3-Ketopimeloyl-[acp] methyl ester. Glutaryl-[acp] methyl ester + Malonyl-[acyl-carrier protein] <=> 3-Ketopimeloyl-[acp] methyl ester + CO2 + Acyl-carrier protein (R10119, EC 2.3.1.179). Catalysed by 3-oxoacyl-[acyl-carrier-protein] synthase II: fabF.
  3-Ketopimeloyl-[acp] methyl ester => 3-Hydroxypimeloyl-[acp] methyl ester. 3-Ketopimeloyl-[acp] methyl ester + NADPH + H+ <=> 3-Hydroxypimeloyl-[acp] methyl ester + NADP+ (R10120, EC 1.1.1.100). Catalysed by 3-oxoacyl-[acyl-carrier protein] reductase: CP977_27360, CP977_27690, CP977_28665, CP977_31100, CP977_02385, CP977_05495, fabG, CP977_08250, CP977_08475, CP977_14545.
  8-Amino-7-(carboxyamino)nonanoate => Dethiobiotin. 8-Amino-7-(carboxyamino)nonanoate + ATP <=> Dethiobiotin + ADP + Orthophosphate (R12934, EC 6.3.3.3). Catalysed by dethiobiotin synthetase: bioD.
  Biotin => Biotinyl-5'-AMP. ATP + Biotin <=> Diphosphate + Biotinyl-5'-AMP (R01074, EC 6.3.4.15). Catalysed by BirA family transcriptional regulator, biotin operon repressor / biotin---[acetyl-CoA-carboxylase] ligase: CP977_21635.
  Biotinyl-5'-AMP => Holo-[carboxylase]. Biotinyl-5'-AMP + Apo-[carboxylase] <=> AMP + Holo-[carboxylase] (R05145, EC 6.3.4.15). Catalysed by BirA family transcriptional regulator, biotin operon repressor / biotin---[acetyl-CoA-carboxylase] ligase: CP977_21635.
  Biotin sulfoxide => Biotin. Biotin sulfoxide + NADPH + H+ <=> Biotin + NADP+ + H2O (R10127, EC 1.-.-.-). Catalysed by biotin/methionine sulfoxide reductase: CP977_01075.

## Modules complete in this genome
  Biotin biosynthesis, pimeloyl-ACP/CoA => biotin (M00123)
